A KEGG organism pathway
Organism: Cognatishimia activa (Prokaryotes > Bacteria > Alphaproteobacteria > Cognatishimia)
Projected from a reference pathway through KEGG orthologs, so not all of it need apply to this organism.
Only part of this genome's gene assignments is listed here.

## Reactions
* trans-Hexadec-2-enoyl-CoA <=> (S)-3-Hydroxyhexadecanoyl-CoA. (S)-3-Hydroxyhexadecanoyl-CoA <=> trans-Hexadec-2-enoyl-CoA + H2O (R04738, EC 4.2.1.17). Catalysed by 3-hydroxyacyl-CoA dehydrogenase / enoyl-CoA hydratase / 3-hydroxybutyryl-CoA epimerase: HZ995_00885, HZ995_05290.
* (S)-3-Hydroxyhexadecanoyl-CoA <=> 3-Oxopalmitoyl-CoA. (S)-3-Hydroxyhexadecanoyl-CoA + NAD+ <=> 3-Oxopalmitoyl-CoA + NADH + H+ (R04737, EC 1.1.1.35). Catalysed by 3-hydroxyacyl-CoA dehydrogenase / enoyl-CoA hydratase / 3-hydroxybutyryl-CoA epimerase: HZ995_00885, HZ995_05290.
* trans-Tetradec-2-enoyl-CoA <=> (S)-3-Hydroxytetradecanoyl-CoA. (S)-3-Hydroxytetradecanoyl-CoA <=> trans-Tetradec-2-enoyl-CoA + H2O (R04740, EC 4.2.1.17). Catalysed by 3-hydroxyacyl-CoA dehydrogenase / enoyl-CoA hydratase / 3-hydroxybutyryl-CoA epimerase: HZ995_00885, HZ995_05290.
* (S)-3-Hydroxytetradecanoyl-CoA <=> 3-Oxotetradecanoyl-CoA. (S)-3-Hydroxytetradecanoyl-CoA + NAD+ <=> 3-Oxotetradecanoyl-CoA + NADH (R04739, EC 1.1.1.35). Catalysed by 3-hydroxyacyl-CoA dehydrogenase / enoyl-CoA hydratase / 3-hydroxybutyryl-CoA epimerase: HZ995_00885, HZ995_05290.
* 2-trans-Dodecenoyl-CoA <=> (S)-3-Hydroxydodecanoyl-CoA. (S)-3-Hydroxydodecanoyl-CoA <=> 2-trans-Dodecenoyl-CoA + H2O (R04170, EC 4.2.1.17). Catalysed by 3-hydroxyacyl-CoA dehydrogenase / enoyl-CoA hydratase / 3-hydroxybutyryl-CoA epimerase: HZ995_00885, HZ995_05290.
* (S)-3-Hydroxydodecanoyl-CoA <=> 3-Oxododecanoyl-CoA. (S)-3-Hydroxydodecanoyl-CoA + NAD+ <=> 3-Oxododecanoyl-CoA + NADH + H+ (R04741, EC 1.1.1.35). Catalysed by 3-hydroxyacyl-CoA dehydrogenase / enoyl-CoA hydratase / 3-hydroxybutyryl-CoA epimerase: HZ995_00885, HZ995_05290.
* trans-Dec-2-enoyl-CoA <=> (S)-Hydroxydecanoyl-CoA. (S)-Hydroxydecanoyl-CoA <=> trans-Dec-2-enoyl-CoA + H2O (R04744, EC 4.2.1.17). Catalysed by 3-hydroxyacyl-CoA dehydrogenase / enoyl-CoA hydratase / 3-hydroxybutyryl-CoA epimerase: HZ995_00885, HZ995_05290.
* trans-Oct-2-enoyl-CoA <=> (S)-3-Hydroxyoctanoyl-CoA. (S)-3-Hydroxyoctanoyl-CoA <=> trans-Oct-2-enoyl-CoA + H2O (R04746, EC 4.2.1.17). Catalysed by 3-hydroxyacyl-CoA dehydrogenase / enoyl-CoA hydratase / 3-hydroxybutyryl-CoA epimerase: HZ995_00885, HZ995_05290.
* (S)-3-Hydroxyoctanoyl-CoA <=> 3-Oxooctanoyl-CoA. (S)-3-Hydroxyoctanoyl-CoA + NAD+ <=> 3-Oxooctanoyl-CoA + NADH + H+ (R04745, EC 1.1.1.35). Catalysed by 3-hydroxyacyl-CoA dehydrogenase / enoyl-CoA hydratase / 3-hydroxybutyryl-CoA epimerase: HZ995_00885, HZ995_05290.
* trans-Hex-2-enoyl-CoA <=> (S)-Hydroxyhexanoyl-CoA. (S)-Hydroxyhexanoyl-CoA <=> trans-Hex-2-enoyl-CoA + H2O (R04749, EC 4.2.1.17). Catalysed by 3-hydroxyacyl-CoA dehydrogenase / enoyl-CoA hydratase / 3-hydroxybutyryl-CoA epimerase: HZ995_00885, HZ995_05290.
* (S)-Hydroxyhexanoyl-CoA <=> 3-Oxohexanoyl-CoA. (S)-Hydroxyhexanoyl-CoA + NAD+ <=> 3-Oxohexanoyl-CoA + NADH + H+ (R04748, EC 1.1.1.35). Catalysed by 3-hydroxyacyl-CoA dehydrogenase / enoyl-CoA hydratase / 3-hydroxybutyryl-CoA epimerase: HZ995_00885, HZ995_05290.
* 3-Oxohexanoyl-CoA <=> Butanoyl-CoA + Acetyl-CoA. Acetyl-CoA + Butanoyl-CoA <=> CoA + 3-Oxohexanoyl-CoA (R01177, EC 2.3.1.9). Catalysed by acetyl-CoA C-acetyltransferase: HZ995_00880, HZ995_01740, HZ995_03760, HZ995_05210, HZ995_05295.
* Crotonoyl-CoA <=> (S)-3-Hydroxybutanoyl-CoA. (S)-3-Hydroxybutanoyl-CoA <=> Crotonoyl-CoA + H2O (R03026, EC 4.2.1.17). Catalysed by 3-hydroxyacyl-CoA dehydrogenase / enoyl-CoA hydratase / 3-hydroxybutyryl-CoA epimerase: HZ995_00885, HZ995_05290.
* (S)-3-Hydroxybutanoyl-CoA <=> Acetoacetyl-CoA. (S)-3-Hydroxybutanoyl-CoA + NAD+ <=> Acetoacetyl-CoA + NADH + H+ (R01975, EC 1.1.1.35). Catalysed by 3-hydroxyacyl-CoA dehydrogenase / enoyl-CoA hydratase / 3-hydroxybutyryl-CoA epimerase: HZ995_00885, HZ995_05290.
* Acetoacetyl-CoA <=> Acetyl-CoA. 2 Acetyl-CoA <=> CoA + Acetoacetyl-CoA (R00238, EC 2.3.1.9). Catalysed by acetyl-CoA C-acetyltransferase: HZ995_00880, HZ995_01740, HZ995_03760, HZ995_05210, HZ995_05295.
* Hexadecanoic acid <=> Palmitoyl-CoA. ATP + Hexadecanoic acid + CoA <=> AMP + Palmitoyl-CoA + Diphosphate (R01280, EC 6.2.1.3). Catalysed by long-chain-fatty-acid---CoA ligase: HZ995_05675.
* (S)-3-Hydroxybutanoyl-CoA <=> (R)-3-Hydroxybutanoyl-CoA (R03276, EC 5.1.2.3). Catalysed by 3-hydroxyacyl-CoA dehydrogenase / enoyl-CoA hydratase / 3-hydroxybutyryl-CoA epimerase: HZ995_00885, HZ995_05290.
* Aldehyde <=> Fatty acid. Aldehyde + NAD+ + H2O <=> Fatty acid + NADH + H+ (R00631, EC 1.2.1.3). Catalysed by aldehyde dehydrogenase (NAD+): HZ995_07555.

Name of this pathway: Fatty acid degradation - Cognatishimia activa
KEGG pathway cact00071
Class: Metabolism > Lipid metabolism

## Modules complete in this genome
* beta-Oxidation, acyl-CoA synthesis (M00086)
